Aminoacyl-tRNA synthetases in Maribius THAF1

Genome GCF_009363795.1 (Alphaproteobacteria); 22 of 26 orthologous groups present.

- AlaS, Alanyl-tRNA synthetase (COG0013; EC 6.1.1.7): FIU81_RS07750 (WP_124113042.1, 883 aa)
  tRNA(Ala) + L-alanine + ATP = L-alanyl-tRNA(Ala) + AMP + diphosphate
- ArgS, Arginyl-tRNA synthetase (COG0018; EC 6.1.1.19): FIU81_RS05675 (WP_124112601.1, 571 aa)
  tRNA(Arg) + L-arginine + ATP = L-arginyl-tRNA(Arg) + AMP + diphosphate
- AspS, Aspartyl-tRNA synthetase (COG0173; EC 6.1.1.12): FIU81_RS01525 (WP_124111163.1, 592 aa)
  tRNA(Asp) + L-aspartate + ATP = L-aspartyl-tRNA(Asp) + AMP + diphosphate
- CysS, Cysteinyl-tRNA synthetase (COG0215; EC 6.1.1.16): FIU81_RS10730 (WP_124112232.1, 452 aa)
  tRNA(Cys) + L-cysteine + ATP = L-cysteinyl-tRNA(Cys) + AMP + diphosphate
- GatA, Asp-tRNAAsn/Glu-tRNAGln amidotransferase A subunit or related amidase (COG0154; EC 6.3.5.7): FIU81_RS12285 (WP_124111203.1, 489 aa), FIU81_RS14310 (WP_124110404.1, 440 aa), FIU81_RS14650 (WP_254695931.1, 439 aa)
  L-glutamyl-tRNA(Gln) + L-glutamine + ATP + H2O = L-glutaminyl-tRNA(Gln) + L-glutamate + ADP + phosphate + H(+)
- GatB, Asp-tRNAAsn/Glu-tRNAGln amidotransferase B subunit (COG0064): FIU81_RS10975 (WP_124112276.1, 505 aa)
- GatC, Asp-tRNAAsn/Glu-tRNAGln amidotransferase C subunit (COG0721): FIU81_RS12290 (WP_124111202.1, 95 aa)
- GlyS, Glycyl-tRNA synthetase beta subunit (COG0751; EC 6.1.1.14): FIU81_RS02295 (WP_124110889.1, 762 aa)
  tRNA(Gly) + glycine + ATP = glycyl-tRNA(Gly) + AMP + diphosphate
- GlyQ, Glycyl-tRNA synthetase alpha subunit (COG0752; EC 6.1.1.14): FIU81_RS02285 (WP_124110887.1, 308 aa)
  tRNA(Gly) + glycine + ATP = glycyl-tRNA(Gly) + AMP + diphosphate
- HisS, Histidyl-tRNA synthetase (COG0124; EC 6.1.1.21): FIU81_RS03430 (WP_124111888.1, 488 aa)
  tRNA(His) + L-histidine + ATP = L-histidyl-tRNA(His) + AMP + diphosphate + H(+)
- IleS, Isoleucyl-tRNA synthetase (COG0060; EC 6.1.1.5): FIU81_RS01470 (WP_124111028.1, 996 aa)
  tRNA(Ile) + L-isoleucine + ATP = L-isoleucyl-tRNA(Ile) + AMP + diphosphate
- LeuS, Leucyl-tRNA synthetase (COG0495; EC 6.1.1.4): FIU81_RS14385 (WP_124110390.1, 848 aa)
  tRNA(Leu) + L-leucine + ATP = L-leucyl-tRNA(Leu) + AMP + diphosphate
- LysS, Lysyl-tRNA synthetase (class I) (COG1384; EC 6.1.1.6): FIU81_RS02405 (WP_124110908.1, 528 aa)
  tRNA(Lys) + L-lysine + ATP = L-lysyl-tRNA(Lys) + AMP + diphosphate
- MetG, Methionyl-tRNA synthetase (COG0143; EC 6.1.1.10): FIU81_RS05275 (WP_124112444.1, 574 aa)
  tRNA(Met) + L-methionine + ATP = L-methionyl-tRNA(Met) + AMP + diphosphate
- PheS, Phenylalanyl-tRNA synthetase alpha subunit (COG0016; EC 6.1.1.20): FIU81_RS13820 (WP_124110514.1, 358 aa)
  tRNA(Phe) + L-phenylalanine + ATP = L-phenylalanyl-tRNA(Phe) + AMP + diphosphate + H(+)
- PheT, Phenylalanyl-tRNA synthetase beta subunit (COG0072; EC 6.1.1.20): FIU81_RS13835 (WP_124110512.1, 798 aa)
  tRNA(Phe) + L-phenylalanine + ATP = L-phenylalanyl-tRNA(Phe) + AMP + diphosphate + H(+)
- ProS, Prolyl-tRNA synthetase (COG0442; EC 6.1.1.15): FIU81_RS11390 (WP_124112146.1, 446 aa)
  tRNA(Pro) + L-proline + ATP = L-prolyl-tRNA(Pro) + AMP + diphosphate
- SerS, Seryl-tRNA synthetase (COG0172; EC 6.1.1.11): FIU81_RS09770 (WP_124111717.1, 419 aa)
  (1) tRNA(Ser) + L-serine + ATP = L-seryl-tRNA(Ser) + AMP + diphosphate + H(+). (2) tRNA(Sec) + L-serine + ATP = L-seryl-tRNA(Sec) + AMP + diphosphate + H(+)
- TrpS, Tryptophanyl-tRNA synthetase (COG0180; EC 6.1.1.2): FIU81_RS11890 (WP_124111272.1, 339 aa)
  tRNA(Trp) + L-tryptophan + ATP = L-tryptophyl-tRNA(Trp) + AMP + diphosphate + H(+)
- TyrS, Tyrosyl-tRNA synthetase (COG0162; EC 6.1.1.1): FIU81_RS05940 (WP_124112649.1, 413 aa)
  tRNA(Tyr) + L-tyrosine + ATP = L-tyrosyl-tRNA(Tyr) + AMP + diphosphate + H(+)
- ThrS, Threonyl-tRNA synthetase (COG0441; EC 6.1.1.3): FIU81_RS11725 (WP_124111300.1, 648 aa)
  tRNA(Thr) + L-threonine + ATP = L-threonyl-tRNA(Thr) + AMP + diphosphate + H(+)
- ValS, Valyl-tRNA synthetase (COG0525; EC 6.1.1.9): FIU81_RS09915 (WP_124111689.1, 1040 aa)
  tRNA(Val) + L-valine + ATP = L-valyl-tRNA(Val) + AMP + diphosphate
Not found in this genome: AsnS (COG0017), GRS1 (COG0423), LysU (COG1190), SepRS (COG2024)
